UMP biosynthesis via salvage pathway in Actinopolymorpha singaporensis

Class: Pyrimidine metabolism. Proteins placed by automatic annotation (unreviewed entries).

Sub-pathway: UMP from uracil
Step 1 of 1: uracil phosphoribosyltransferase (EC 2.4.2.9). Genes: upp (SAMN04489717_1758, A0A1H1PTF7)
  UMP + diphosphate = 5-phospho-alpha-D-ribose 1-diphosphate + uracil [RHEA:13017]
